ecModel_batch (Yeast-Species-GEMs, ec_Zygosaccharomyces_rouxii_GEM): Meiosis - yeast
Organism: Zygosaccharomyces rouxii
5 reactions and 6 genes.

1. adenylate cyclase (r_0147), EC 4.6.1.1
   ATP → 3',5'-cyclic AMP + diphosphate  (cytoplasm)
   Genes: C5DRQ5_ZYGRC

2. D-fructose transport (r_1134)
   D-fructose [extracellular] + H+ [extracellular] → D-fructose [cytoplasm] + H+ [cytoplasm]
   Genes: ZYRO0G00286g or ZYRO0A06688g or ZYRO0D13310g

3. D-galactose transport (r_1135)
   D-galactose [extracellular] + H+ [extracellular] → D-galactose [cytoplasm] + H+ [cytoplasm]
   Genes: ZYRO0G00286g or ZYRO0A06688g or ZYRO0E01210g or ZYRO0D13310g

4. D-mannose transport (r_1139)
   D-mannose [extracellular] + H+ [extracellular] → D-mannose [cytoplasm] + H+ [cytoplasm]
   Genes: ZYRO0G00286g or ZYRO0A06688g or ZYRO0D13310g

5. glucose transport (r_1166)
   D-glucose [extracellular] → D-glucose [cytoplasm]
   Genes: ZYRO0G00286g or C5DW15_ZYGRC or ZYRO0A06688g or ZYRO0E01210g or ZYRO0D13310g

Genes: C5DRQ5_ZYGRC, ZYRO0G00286g, ZYRO0A06688g, ZYRO0D13310g, ZYRO0E01210g, C5DW15_ZYGRC